RNA biosynthesis > RNA polymerase II-dependent transcription > transcription co-activation > SAGA complex > component CHR5
Petunia axillaris, MapMan bin assignment (PLAZA 5.0)

Identifier: 15.3.4.3.4
Parent bin: RNA biosynthesis > RNA polymerase II-dependent transcription > transcription co-activation > SAGA complex

Genes assigned to this bin (1):
- Peaxi162Scf00062g00086
